L-leucine biosynthesis in Enterococcus plantarum

Class: Amino-acid biosynthesis. Proteins placed by automatic annotation (unreviewed entries).

Sub-pathway: L-leucine from 3-methyl-2-oxobutanoate
Step 1 of 4: 2-isopropylmalate synthase (EC 2.3.3.13). Genes: leuA (CI088_07090, A0A2W3ZA87)
  3-methyl-2-oxobutanoate + acetyl-CoA + H2O = (2S)-2-isopropylmalate + CoA + H(+) [RHEA:21524]
Step 2 of 4: 3-isopropylmalate dehydratase (EC 4.2.1.33). Genes: leuC (CI088_07080, A0A2W3Z224), leuD (CI088_07075, A0A2W3ZCD3)
  (2R,3S)-3-isopropylmalate = (2S)-2-isopropylmalate [RHEA:32287]
Step 3 of 4: 3-isopropylmalate dehydrogenase (EC 1.1.1.85). Genes: leuB (CI088_07085, A0A2W4BN67)
  (2R,3S)-3-isopropylmalate + NAD(+) = 4-methyl-2-oxopentanoate + CO2 + NADH [RHEA:32271]
Step 4 of 4: branched-chain-amino-acid transaminase (EC 2.6.1.42). Genes: CI088_14350 (A0A2W3YSI7)
  L-leucine + 2-oxoglutarate = 4-methyl-2-oxopentanoate + L-glutamate [RHEA:18321]
  L-valine + 2-oxoglutarate = 3-methyl-2-oxobutanoate + L-glutamate [RHEA:24813]
  L-isoleucine + 2-oxoglutarate = (S)-3-methyl-2-oxopentanoate + L-glutamate [RHEA:24801]
